superpathway of anaerobic sucrose degradation

Organism: Zea mays
Source: CornCyc table of 20230103 (computationally predicted pathway/genome database)

Identifier: PWY-7345
Synonyms: sucrose degradation to ethanol and lactate (anaerobic)
Pathway class: Sucrose Degradation
Sub-pathways: sucrose degradation II (sucrose synthase); glycolysis II (from fructose 6-phosphate); pyruvate fermentation to ethanol II; pyruvate fermentation to (S)-lactate
Expected taxonomic range: Viridiplantae
Evidence in the reference record: experimental

Summary (from the reference record of this pathway):
Oxygen deprivation is a primary stress in plants subjected to flooding. Under low oxygen tensions, plants modify several aspects of their metabolism, in particular by shifting from respiratory to fermentative energy production. Increased activity of the ethanol fermentation pathway from pyruvate allows reoxidation of NADH produced in glycolysis, thus enabling the plant to generate ATP independent of oxidative phosphorylation [PMID 11787018]. Anaerobic treatment of maize seedling was shown to drastically alter the profile of total protein synthesis. In an anaerobic environment 20 proteins, which account for more than 70% of the total translation, are selectively synthesized [PMID 7418006]. Most of the anaerobic proteins identified were found to be enzymes of glycolysis or sugar-phosphate metabolism: sucrose synthase, aldolase, pyruvate decarboxylase, enolase, glucose-6-phosphate isomerase, glyceraldehyde-3-phosphate dehydrogenase, alcohol dehydrogenase [PMID 12509333]. Under anaerobic conditions, sucrose is mobilized from several other pathways to enter glycolysis via its conversion to glucose and fructose. Whereas in an aerobic environment pyruvate, the end-product of glycolysis, is metabolized into acetyl-CoA and carbon dioxide, under anaerobic conditions, pyruvate is metabolized to form either lactate or ethanol. Evidence suggests that the reduction of pyruvate to lactate by lactate dehydrogenase is a minor pathway in plants. Indeed, the lowering of pH concomitant with lactate accumulation is likely to switch off lactate production whilst activating pyruvate decarboxylase involved in the conversion of pyruvate to acetaldehyde, in turn metabolized to ethanol by alcohol dehydrogenase.

Steps:
[sucrose degradation II (sucrose synthase)]
1. sucrose + UDP + H+ => UDP-α-D-glucose + β-D-fructofuranose (EC 2.4.1.13; SUCROSE-SYNTHASE-RXN)
   no enzyme is linked to this step in the database
2. UDP-α-D-glucose + diphosphate <=> α-D-glucopyranose 1-phosphate + UTP + H+ (EC 2.7.7.64, 2.7.7.9; GLUC1PURIDYLTRANS-RXN)
   enzyme: UTP—glucose-1-phosphate uridylyltransferase, encoded by Zm00001eb104400, Zm00001eb141640, Zm00001eb168650, Zm00001eb185890, Zm00001eb230070, Zm00001eb301980, Zm00001eb320800, Zm00001eb351780, Zm00001eb354740, Zm00001eb272890, Zm00001eb226930
   enzyme: UTP-monosaccharide-1-phosphate uridylyltransferase, encoded by Zm00001eb237030, Zm00001eb215830
3. α-D-glucopyranose 1-phosphate <=> D-glucopyranose 6-phosphate (EC 5.4.2.2; PHOSPHOGLUCMUT-RXN)
   enzyme: phosphoglucomutase, encoded by Zm00001eb054980, Zm00001eb159720, Zm00001eb216260, Zm00001eb274530, Zm00001eb274560, Zm00001eb306410, Zm00001eb308980, Zm00001eb328120, Zm00001eb442280
4. α-D-glucose 6-phosphate <=> β-D-fructofuranose 6-phosphate (EC 5.3.1.9; PGLUCISOM-RXN)
   enzyme: glucose-6-phosphate isomerase, encoded by Zm00001eb059230, Zm00001eb101090, Zm00001eb315420
5. β-D-fructofuranose + ATP => H+ + β-D-fructofuranose 6-phosphate + ADP (EC 2.7.1.4; FRUCTOKINASE-RXN)
   enzyme: fructokinase, encoded by Zm00001eb050040, Zm00001eb144910, Zm00001eb147840, Zm00001eb230560, Zm00001eb260710, Zm00001eb347940, Zm00001eb365810, Zm00001eb372200
   follows step 1
[glycolysis II (from fructose 6-phosphate)]
6. β-D-fructofuranose 1,6-bisphosphate + H2O => β-D-fructofuranose 6-phosphate + phosphate (EC 3.1.3.11; F16BDEPHOS-RXN; location: periplasm (sensu Gram-negative Bacteria), cytosol)
   enzyme: fructose-1,6-bisphosphatase, encoded by Zm00001eb011940, Zm00001eb146750, Zm00001eb348530, Zm00001eb389720
   follows step 7
7. ATP + β-D-fructofuranose 6-phosphate => H+ + ADP + β-D-fructofuranose 1,6-bisphosphate (EC 2.7.1.11; 6PFRUCTPHOS-RXN)
   enzyme: 6-phosphofructokinase, encoded by Zm00001eb004990, Zm00001eb041270, Zm00001eb048390, Zm00001eb099530, Zm00001eb121310, Zm00001eb126820, Zm00001eb153830, Zm00001eb174380, Zm00001eb270890, Zm00001eb284270, Zm00001eb293530, Zm00001eb334210, Zm00001eb337520, Zm00001eb350090, Zm00001eb353260, Zm00001eb376780, Zm00001eb424620
8. β-D-fructofuranose 1,6-bisphosphate <=> glycerone phosphate + D-glyceraldehyde 3-phosphate (EC 4.1.2.13; F16ALDOLASE-RXN)
   enzyme: fructose-bisphosphate aldolase, encoded by Zm00001eb010390, Zm00001eb085480, Zm00001eb126080, Zm00001eb144240, Zm00001eb171950, Zm00001eb188850, Zm00001eb200910, Zm00001eb334740, Zm00001eb365200, Zm00001eb386660, Zm00001eb408010
9. glycerone phosphate <=> D-glyceraldehyde 3-phosphate (EC 5.3.1.1; TRIOSEPISOMERIZATION-RXN)
   enzyme: triose-phosphate isomerase, encoded by Zm00001eb103580, Zm00001eb124410, Zm00001eb301990, Zm00001eb319770, Zm00001eb335870, Zm00001eb346020, Zm00001eb367890
10. D-glyceraldehyde 3-phosphate + phosphate + NAD+ <=> H+ + 3-phospho-D-glyceroyl phosphate + NADH (EC 1.2.1.12; GAPOXNPHOSPHN-RXN)
   enzyme: glyceraldehyde-3-phosphate dehydrogenase, encoded by Zm00001eb173410, Zm00001eb184000, Zm00001eb207270, Zm00001eb233140, Zm00001eb246370, Zm00001eb261430, Zm00001eb343400, Zm00001eb424120, Zm00001eb424160
   follows step 8
11. 3-phospho-D-glyceroyl phosphate + ADP <=> 3-phospho-D-glycerate + ATP (EC 2.7.2.3; PHOSGLYPHOS-RXN)
   enzyme: phosphoglycerate kinase, encoded by Zm00001eb047240, Zm00001eb150720, Zm00001eb233070, Zm00001eb291670, Zm00001eb352550
12. 3-phospho-D-glycerate <=> 2-phospho-D-glycerate (EC 5.4.2.11; RXN-15513)
   enzyme: phosphoglycerate mutase, encoded by Zm00001eb088270, Zm00001eb170350, Zm00001eb192190, Zm00001eb194260, Zm00001eb249000, Zm00001eb266900
13. 3-phospho-D-glycerate <=> 2-phospho-D-glycerate (EC 5.4.2.12; 3PGAREARR-RXN)
   enzyme: 2,3-bisphosphoglycerate-independent phosphoglycerate mutase, encoded by Zm00001eb015770, Zm00001eb123700, Zm00001eb137710, Zm00001eb149730, Zm00001eb254380, Zm00001eb276420, Zm00001eb281930, Zm00001eb368990, Zm00001eb410550, PGAM-i
   follows step 11
14. 2-phospho-D-glycerate <=> phosphoenolpyruvate + H2O (EC 4.2.1.11; 2PGADEHYDRAT-RXN)
   enzyme: enolase, encoded by Zm00001eb011890, Zm00001eb026940, Zm00001eb098760, Zm00001eb134980, Zm00001eb185280, Zm00001eb270050, Zm00001eb311450, Zm00001eb357150, Zm00001eb377870, Zm00001eb397960, Zm00001eb421480, Zm00001eb421570
   follows step 12
15. H+ + phosphoenolpyruvate + ADP => pyruvate + ATP (EC 2.7.1.40; PEPDEPHOS-RXN)
   enzyme: pyruvate kinase, encoded by Zm00001eb024280, Zm00001eb052130, Zm00001eb060760, Zm00001eb066190, Zm00001eb128890, Zm00001eb157810, Zm00001eb168480, Zm00001eb196650, Zm00001eb301440, Zm00001eb390590, Zm00001eb406450, Zm00001eb433750
   follows step 16
16. H2O + pyruvate + ATP <=> 2 H+ + phosphate + phosphoenolpyruvate + AMP (EC 2.7.9.2; PEPSYNTH-RXN)
   no enzyme is linked to this step in the database
[pyruvate fermentation to (S)-lactate]
17. pyruvate + NADH + H+ <=> (S)-lactate + NAD+ (EC 1.1.1.27; L-LACTATE-DEHYDROGENASE-RXN)
   enzyme: L-lactate dehydrogenase, encoded by Zm00001eb229430, Zm00001eb229440
[pyruvate fermentation to ethanol II]
18. H+ + pyruvate => acetaldehyde + CO2 (EC 4.1.1.1; RXN-6161)
   enzyme: pyruvate decarboxylase, encoded by Zm00001eb351810, Zm00001eb336190, Zm00001eb331530, Zm00001eb303340, Zm00001eb082440, Zm00001eb013520
19. acetaldehyde + NADH + H+ <=> ethanol + NAD+ (EC 1.1.1.1; ALCOHOL-DEHYDROG-RXN)
   enzyme: ethanol dehydrogenase, encoded by ADH1
   enzyme: alcohol dehydrogenase, encoded by Zm00001eb258770, Zm00001eb185610, Zm00001eb168550, Zm00001eb056510, Zm00001eb054970, Zm00001eb026710, Zm00001eb026700, Zm00001eb006770, Zm00001eb006760

Genes (144): Zm00001eb104400, Zm00001eb141640, Zm00001eb168650, Zm00001eb185890, Zm00001eb230070, Zm00001eb301980, Zm00001eb320800, Zm00001eb351780, Zm00001eb354740, Zm00001eb272890, Zm00001eb237030, Zm00001eb226930, Zm00001eb215830, Zm00001eb054980, Zm00001eb159720, Zm00001eb216260, Zm00001eb274530, Zm00001eb274560, Zm00001eb306410, Zm00001eb308980, Zm00001eb328120, Zm00001eb442280, Zm00001eb059230, Zm00001eb101090, Zm00001eb315420, Zm00001eb050040, Zm00001eb144910, Zm00001eb147840, Zm00001eb230560, Zm00001eb260710, Zm00001eb347940, Zm00001eb365810, Zm00001eb372200, Zm00001eb011940, Zm00001eb146750, Zm00001eb348530, Zm00001eb389720, Zm00001eb004990, Zm00001eb041270, Zm00001eb048390, Zm00001eb099530, Zm00001eb121310, Zm00001eb126820, Zm00001eb153830, Zm00001eb174380, Zm00001eb270890, Zm00001eb284270, Zm00001eb293530, Zm00001eb334210, Zm00001eb337520, Zm00001eb350090, Zm00001eb353260, Zm00001eb376780, Zm00001eb424620, Zm00001eb010390, Zm00001eb085480, Zm00001eb126080, Zm00001eb144240, Zm00001eb171950, Zm00001eb188850, Zm00001eb200910, Zm00001eb334740, Zm00001eb365200, Zm00001eb386660, Zm00001eb408010, Zm00001eb103580, Zm00001eb124410, Zm00001eb301990, Zm00001eb319770, Zm00001eb335870, Zm00001eb346020, Zm00001eb367890, Zm00001eb173410, Zm00001eb184000, Zm00001eb207270, Zm00001eb233140, Zm00001eb246370, Zm00001eb261430, Zm00001eb343400, Zm00001eb424120, Zm00001eb424160, Zm00001eb047240, Zm00001eb150720, Zm00001eb233070, Zm00001eb291670, Zm00001eb352550, Zm00001eb088270, Zm00001eb170350, Zm00001eb192190, Zm00001eb194260, Zm00001eb249000, Zm00001eb266900, Zm00001eb015770, Zm00001eb123700, Zm00001eb137710, Zm00001eb149730, Zm00001eb254380, Zm00001eb276420, Zm00001eb281930, Zm00001eb368990, Zm00001eb410550, PGAM-i, Zm00001eb011890, Zm00001eb026940, Zm00001eb098760, Zm00001eb134980, Zm00001eb185280, Zm00001eb270050, Zm00001eb311450, Zm00001eb357150, Zm00001eb377870, Zm00001eb397960, Zm00001eb421480, Zm00001eb421570, Zm00001eb024280, Zm00001eb052130, Zm00001eb060760, Zm00001eb066190, Zm00001eb128890, Zm00001eb157810, Zm00001eb168480, Zm00001eb196650, Zm00001eb301440, Zm00001eb390590, Zm00001eb406450, Zm00001eb433750, Zm00001eb229430, Zm00001eb229440, Zm00001eb351810, Zm00001eb336190, Zm00001eb331530, Zm00001eb303340, Zm00001eb082440, Zm00001eb013520, ADH1, Zm00001eb258770, Zm00001eb185610, Zm00001eb168550, Zm00001eb056510, Zm00001eb054970, Zm00001eb026710, Zm00001eb026700, Zm00001eb006770, Zm00001eb006760
